A KEGG organism pathway
Organism: Leptospira kobayashii (Prokaryotes > Bacteria > Spirochaetota > Leptospira)
The steps and any description are KEGG's general ones. This genome's genes are matched to them by orthology.

[Reactions]
- UDP-glucose => UDP-glucuronate. UDP-glucose + H2O + 2 NAD+ <=> UDP-glucuronate + 2 NADH + 2 H+ (R00286, EC 1.1.1.22). Catalysed by UDPglucose 6-dehydrogenase: ugd (LPTSP3_g26120).
- D-Glucuronolactone <=> D-Glucarate. D-Glucuronolactone + NAD+ + 2 H2O <=> D-Glucarate + NADH + H+ (R02957, EC 1.2.1.3). Catalysed by aldehyde dehydrogenase (NAD+): putA (LPTSP3_g05190).
- 2,5-Dioxopentanoate <=> 2-Oxoglutarate. 2,5-Dioxopentanoate + NADP+ + H2O <=> 2-Oxoglutarate + NADPH + H+ (R00264, EC 1.2.1.3). Catalysed by aldehyde dehydrogenase (NAD+): putA.

This pathway is Ascorbate and aldarate metabolism - Leptospira kobayashii.
KEGG pathway lkb00053
Class: Metabolism > Carbohydrate metabolism
